Organism: Lacicoccus alkaliphilus DSM 16010. Proteins placed by automatic annotation (unreviewed entries).

Member: glycerol-3-phosphate dehydrogenase [NAD(P)(+)] (EC 1.1.1.94); glycerol-3-phosphate dehydrogenase (NAD(+)) (EC 1.1.1.8). Genes: gpsA (SAMN02745189_00397, A0A1M7BB78)
  sn-glycerol 3-phosphate + NAD(+) = dihydroxyacetone phosphate + NADH + H(+) [RHEA:11092]
  sn-glycerol 3-phosphate + NADP(+) = dihydroxyacetone phosphate + NADPH + H(+) [RHEA:11096]

Pathway: glycerophospholipid metabolism (membrane lipid metabolism) in Lacicoccus alkaliphilus DSM 16010.
